A pathway in Mus musculus.

Steps of the pathway (the order is not curated; it follows the arrows of the diagram):
1. [Oncogene induced senescence] stimulates Cers4
2. (serine, Palmitoyl-CoA) is converted to 3-ketodihydrosphingosine (catalysed by Sptlc1; PMID 30108193)
3. 3-ketodihydrosphingosine is converted to C18-dihydrosphingosine (catalysed by Kdsr; PMID 30108193)
4. C18-dihydrosphingosine is converted to Dihydroceramides (catalysed by Cers4)
5. Dihydroceramides binds ceramides (catalysed by 9130409I23Rik (Degs1l); PMID 30108193)
6. ceramides is converted to Glucosylceramide (catalysed by Ugcg; PMID 20919643)
7. ceramides is converted to Sphingosine (catalysed by Asah1; PMID 34102611)
8. ceramides inhibits Tert (PMID 12011103)
9. ceramides stimulates (PP1, PP2) (PMID 30108193)
10. ceramides stimulates p53 (PMID 30108193)
11. Glucosylceramide is converted to ceramides (catalysed by Gba (Gba1); PMID 29090099)
12. Sphingosine is converted to Sphingosine-1-phosphate (catalysed by Sphk1; PMID 32839400)
13. Sphingosine is converted to ceramides (catalysed by Cers2; PMID 30060809)
14. Sphingosine-1-phosphate inhibits Cers2 (PMID 33414460)
15. Sphingosine-1-phosphate binds S1pr2 (stimulated by [Senescence]; PMID 32839400)
16. Sphingosine-1-phosphate is converted to Sphingosine (catalysed by Sgpp1; PMID 29090099)
17. Sphingosine-1-phosphate stimulates Tert (PMID 33414460)
18. Sphingosine-1-phosphate binds (S1pr5, S1pr1) (inhibited by [Senescence]; PMID 30108193)
19. S1pr2 stimulates Cytokine release (PMID 32839400)
20. Tert stimulates Telomere maintainance (PMID 33414460)
21. Telomere maintainance stimulates Senescence escape (PMID 33414460)
22. (S1pr5, S1pr1) stimulates (Mtor, Mapk1, Plcb1) (PMID 30108193)
23. (Mtor, Mapk1, Plcb1) stimulates Proliferation (PMID 30108193)
24. (PP1, PP2) inhibits Mtor (PMID 30108193)
25. (PP1, PP2) stimulates Cdkn1a
26. Cdkn1a inhibits (Cdk4, Cdk2)
27. p53 stimulates Cers2 (PMID 30060809)
28. p53 stimulates Smpd3 (PMID 30060809)
29. p53 inhibits Sphk1 (PMID 30885289)
30. p53 stimulates Cdkn1a (PMID 30108193)
31. p53 stimulates ([Senescence], [SASP], [NF-κB]) (PMID 34064003)
32. [Senescence] inhibits Ugcg (PMID 20919643)
33. [Senescence] stimulates Glb1 (PMID 29090099)
34. [Senescence] stimulates Gba (Gba1) (PMID 29090099)
35. [Senescence] stimulates Sgms2 (PMID 34064003)
36. lactosylceramide is converted to Glucosylceramide (catalysed by Glb1; PMID 29090099)
37. (ceramides, Phosphatidylcholines) is converted to sphingomyelins (catalysed by Sgms2; PMID 34064003)
38. (ceramides, Phosphatidylcholines) leads to diacylglycerols (catalysed by Sgms2; PMID 34064003)
39. sphingomyelins is converted to ceramides (catalysed by Smpd3; PMID 27812877)
40. diacylglycerols stimulates (Prkca, Prkcb) (PMID 34064003)
41. (Prkca, Prkcb) stimulates p53 (PMID 34064003)
42. (Prkca, Prkcb) stimulates Rpp38 (PMID 34064003)
43. Rpp38 stimulates ([Senescence], [SASP], [NF-κB]) (PMID 34064003)
44. DNA damage stimulates p53 (PMID 30060809)
45. Rb1 is converted to Rb1 (stimulated by Sphingosine, (PP1, PP2); PMID 30108193)
46. Rb1 is converted to Rb1 (stimulated by (Cdk4, Cdk2); PMID 30108193)
47. Rb1 stimulates [Senescence] (PMID 30108193)
48. Rb1 inhibits E2f1
49. E2f1 stimulates Proliferation

Gene products (28): Cdk4, Rpp38, Sphk1, Tert, Prkca, Rb1, Prkcb, Kdsr, S1pr5, S1pr2, S1pr1, Cers4, Gba1, Sgms2, Cdkn1a, Smpd3, Sgpp1, Ugcg, Mtor, Cers2, Degs1l, Sptlc1, Mapk1, Cdk2, E2f1, Asah1, Glb1, Plcb1

Small molecules: 3-ketodihydrosphingosine (CHEBI:17862), lactosylceramide (CHEBI:134507), Sphingosine-1-phosphate (CHEBI:37550), C18-dihydrosphingosine (CHEBI:16566), Glucosylceramide (CHEBI:18368), ceramides (CHEBI:17761), Phosphatidylcholines (CHEBI:49183), Dihydroceramides (CHEBI:139048), p53 (CHEBI:77731), diacylglycerols (CHEBI:18035), sphingomyelins (CHEBI:62490), serine (CHEBI:17822), Sphingosine (CHEBI:45719), Palmitoyl-CoA (CHEBI:15525)

This is the pathway: Sphingolipid metabolism in senescence
Organism: Mus musculus. WikiPathways WP5121.
This pathway was inferred from Homo sapiens pathway WP5121.gpml (WP5121_r125321) with a 93.0% conversion rate.
Classified as: aging pathway; sphingolipid metabolic pathway

Sphingolipids, which include sphingomyelins, sphingosines and ceramides are bioactive bioactive molecules present in all eukaryotic cells, are important in regulating various aspects of cell biology, such as cell cycle, proliferation, and even senescence (Trayssac et al., 2018). Evidence shows that ceramide metabolism is deregulated in cellular senescence and can even induce it. (Venable et al., 2006).

Ceramides are thought to induce senescence in a p53 dependent and independent manner by hypophosphorylated retinoblastoma protein (Lee et al., 2000; Dix 2018; Jeffries & Krupenko, 2018). Ceramides function both down- and upstream of p53 (Jeffries et al., 2018). p53 mediates the interference of the phosphorylation of retinoblastoma-like protein RBL1 and RBL through the cyclin-dependent kinase inhibitor p21 (Jeffries et & Krupenko, 2018). Additionally, p53 has been demonstrated to directly activate ceramide synthase. (Jeffries & Krupenko, 2018). Consequently, this implies a feedback mechanism between ceramides and the tumor suppressor.  Ceramide also interacts directly with human telomerase reverse transcriptase (hTERT) by inhibiting it, therefore causing telomere instability (Hannun & Obeid, 2002; Deevska et al., 2021). 

Ceramides activate protein phosphatase 1 and 2A (PP1 and PP2A), which increases the levels of p21 (Trayssac et al., 2018). This then inhibits the cyclin dependent kinase 2 (CDK2) and CDK4. As a consequence, the retinoblastoma protein is hypophosphorylated and induces senescence (Lee et al., 2000; Dix 2018). The hypophosphorylated retinoblastoma protein leads to the inhibition of E2F (Dix, 2018; Jeffries & Krupenko, 2018). This group of genes is normally responsible for cell proliferation and therefore their inhibition causes senescence (Dix 2018). In addition to that, PP1 and PP2A directly interfere with Rb by dephosphorylating it (Dix 2018). These two phosphatases also inhibit the mTOR pathway that is associated with cell proliferation (Millner & Atilla-Gokcumen, 2020).

Sphingosine-1-phosphate (S1P) is thought to induce cell proliferation and migration by binding to S1PR1 and S1PR5. This is downregulated in senescence (Trayssac et al., 2018). In cellular senescence, S1P has been shown to be depleted as a result of a downregulation of sphingosine kinase 1 (SPHK1), induced by p53. The downregulation of SK1 is thought to be due to its degradation induced by p53 (Kim et al., 2019). Moreover, S1P has hTERT as a direct target and promotes its stability (Magali et al., 2021). Furthermore, there is an increase in S1P binding to the S1P receptor 2 (S1PR2), which has been associated with the release of pro-inflammatory cytokines and therefore the SASP. S1P is also thought to inhibit ceramide synthase 2 (CERS2), which catalyzes the conversion of sphingosine into ceramide (Magali et al., 2021). 

Sphingosine is increased in senescence cells by the increase of S1P-phopshatase (SGPP1) and the increase in acid ceramidase ASAH-1 SGPP1 catalyzes the conversion of S1P to sphingosine, while ASAH-1 catalyzes the conversion of ceramide to sphingosine (Munk et al., 2021; Kim et al., 2019). This causes the dephosphorylation of retinoblastoma protein, which further causes senescence (Trayssac et al., 2018).

Ceramide can be synthesized de novo starting with the conversion of palmitoyl-CoA and serine to 3-ketodihydrosphingosine. Upregulation of ceramide synthase 4 (CERS4), which converts dihydro-sphingosine into dihydro-ceramide. CERS4 has been thought to be a key enzyme in two types of senescence: OIS and replicative senescence, by mediating its effects through the PP1-Rb-E2F axis (Dix, 2018)

Galactosidase β1 (GLB1) and in glucosylceramidase (GBA), which catalyze the conversion of lactosylceramide to glucosylceramide and the conversion of glucosylceramide to ceramide, respectively, are upregulated in cellular senescence. Additionally, there is a decrease in glucosylceramidase synthase, which catalyzes the formation of glucosylceramide from ceramide (Flor et al., 2017).

Activation of p53, due to DNA damage, leads to an increase of neutral sphingomyelinase 2 (nSMase 2) (Deevska et al., 2021; Jeffries & Krupenko, 2018). Moreover, it has been noted that in senescent cells, there are elevated levels of neutral sphingomyelinases ( Millner & Atilla-Gokcumen, 2020). These enzymes catalyze the conversion of sphingomyelin to ceramide (Gey & Seeger, 2013).

Elevated ceramide levels result in elevated diacylglycerol (DAG) levels (Deevska et al., 2021). These two lipids are linked by sphingomyelin synthase 2 (SGMS2). SGMS2 catalyzes the transfer of a phosphorycholine group from phosphatidylcholine to ceramide, yielding sphingomyelin and DAG.  In cellular senescence, SMS was found to be overexpressed. This caused an increase in DAG which caused the chronic activation of its downstream effectors. This causes the downregulation of protein kinase C α and β (PKCα and β) via the prolonged activation of phospholipase C. The consequences of this is the activation of p53 and p38, leading to SASP and senescence (Deevska et al., 2021).

Linked pathways: Senescence; SASP; Oncogene induced senescence; NF-κB
Diagram labels: de novo biosynthesis; salvage pathway; hydrolysis of complex sphingolipids
References:
- Weinstein IB (1985) Cell culture studies on the mechanism of action of chemical carcinogens and tumor promoters. Carcinog Compr Surv. PMID 4064003
- Trayssac M et al. (2018) Role of sphingolipids in senescence: implication in aging and age-related diseases. J Clin Invest. PMID 30108193
- Jeffries KA et al. (2018) Ceramide Signaling and p53 Pathways. Adv Cancer Res. PMID 30060809
- Millner A et al. (2020) Lipid Players of Cellular Senescence. Metabolites. PMID 32839400
- Gey C et al. (2017) Metabolic Changes Investigated by Proton NMR Spectroscopy in Cells Undergoing Oncogene-Induced Senescence. Methods Mol Biol. PMID 27812877
- Hannun YA et al. (2002) The Ceramide-centric universe of lipid-mediated cell regulation: stress encounters of the lipid kind. J Biol Chem. PMID 12011103
- Gault CR et al. (2010) An overview of sphingolipid metabolism: from synthesis to breakdown. Adv Exp Med Biol. PMID 20919643
- Dix FL (2018) Ceramide synthase 4: a novel metabolic regulator of oncogene-induced senescence The University of Edinburgh [PhD thesis].
- Flor AC et al. (2017) A signature of enhanced lipid metabolism, lipid peroxidation and aldehyde stress in therapy-induced senescence. Cell Death Discov. PMID 29090099
- Dix FL (2018) Ceramide synthase 4: a novel metabolic regulator of oncogene-induced senescence. The University of Edinburgh [PhD thesis].
- Trayssac M et al. (2021) Targeting sphingosine kinase 1 (SK1) enhances oncogene-induced senescence through ceramide synthase 2 (CerS2)-mediated generation of very-long-chain ceramides. Cell Death Dis. PMID 33414460
- Kim MK et al. (2019) Links between accelerated replicative cellular senescence and down-regulation of SPHK1 transcription. BMB Rep. PMID 30885289
- Munk R et al. (2021) Acid ceramidase promotes senescent cell survival. Aging (Albany NY). PMID 34102611
- Deevska G et al. (2021) Onset of Senescence and Steatosis in Hepatocytes as a Consequence of a Shift in the Diacylglycerol/Ceramide Balance at the Plasma Membrane. Cells. PMID 34064003